Lelliottia_amnigena_S13_bc13_testmultiplegenomes (TheMEMOLab/SalmonMicrobialGenomeAtlas_SMGA): Lysine degradation
Organism: Lelliottia amnigena
3 reactions and 4 genes.
The model file names no subsystems; reactions are grouped by the subsystem or pathway that their identifiers have in BiGG, VMH, KEGG or MetaCyc, so a group may be only a fragment of its pathway.

- L-Lysine <-> (3S)-3,6-Diaminohexanoate in the cytosol. L Lysine 2 3 aminomutase (EC 5.4.3.2), encoded by Lelliottia_amnigena_S13_bc13__testmultiplegenomes.RAST.CDS.3472.
- H+ + L-Lysine -> CO2 + 1,5-Diaminopentane in the cytosol. L lysine carboxy lyase cadaverine forming (EC 4.1.1.18), encoded by Lelliottia_amnigena_S13_bc13__testmultiplegenomes.RAST.CDS.3018 or Lelliottia_amnigena_S13_bc13__testmultiplegenomes.RAST.CDS.3019 or Lelliottia_amnigena_S13_bc13__testmultiplegenomes.RAST.CDS.3017.
- 6-Amino-2-oxohexanoate -> H2O + H+ + Delta1-Piperideine-2-carboxylate in the cytosol. R04175, encoded by unknown gene.

Genes: Lelliottia_amnigena_S13_bc13__testmultiplegenomes.RAST.CDS.3472, Lelliottia_amnigena_S13_bc13__testmultiplegenomes.RAST.CDS.3018, Lelliottia_amnigena_S13_bc13__testmultiplegenomes.RAST.CDS.3019, Lelliottia_amnigena_S13_bc13__testmultiplegenomes.RAST.CDS.3017